MapMan bin: Vesicle trafficking > post-Golgi trafficking > target membrane fusion > membrane fusion complexes > non-SNARE-type phytolongin
Species: Petunia axillaris
Database: MapMan bin assignment (PLAZA 5.0)
Identifier: 22.3.5.1.6
Parent bin: Vesicle trafficking > post-Golgi trafficking > target membrane fusion > membrane fusion complexes

Genes assigned to this bin (2):
- Peaxi162Scf00078g00112
- Peaxi162Scf00740g00014
